Aromatic Compound degradation in Actinoplanes utahensis NRRL 12052
Subsystem of EMBL GEMs Actinoplanes utahensis NRRL 12052, a genome-scale metabolic model of Actinoplanes utahensis NRRL 12052. It holds 11 reactions and 8 genes.
The model file names no subsystems; reactions are grouped by the subsystem or pathway that their identifiers have in BiGG, VMH, KEGG or MetaCyc, so a group may be only a fragment of its pathway.

1. 3-hydroxypimeloyl-CoA dehydrogenase (3HOPCD), EC 1.1.1.35
   Nicotinamide adenine dinucleotide + 3-Hydroxypimelyl-CoA <-> H+ + Nicotinamide adenine dinucleotide - reduced + 3-Oxopimeloyl-CoA  (cytosol)
   Genes: WP_043524750.1

2. Oxopimelylcoa:glutarylcoa acyltransferase (OGCOAAT), EC 2.3.1.16
   Coenzyme A + 3-Oxopimeloyl-CoA <-> Acetyl-CoA + 5 H+ + Glutaryl-CoA  (cytosol)
   Genes: WP_043532799.1

3. Benzyl alcohol dehydrogenase (BZALDH), EC 1.1.1.90
   Nicotinamide adenine dinucleotide + Benzyl alcohol <-> H+ + Nicotinamide adenine dinucleotide - reduced + Benzaldehyde  (cytosol)
   Genes: WP_043523262.1 or WP_043523341.1

4. Benzaldehyde dehydrogenase (BZDH), EC 1.2.1.29
   H2O + Nicotinamide adenine dinucleotide + Benzaldehyde -> 2 H+ + Nicotinamide adenine dinucleotide - reduced + Benzoate  (cytosol)
   Genes: WP_052163980.1 or WP_052164067.1

5. Succinyl:benzoate CoA transferase (SUCBZT1)
   4 H+ + Succinyl-CoA + Benzoate <-> Succinate + Benzoyl-CoA  (cytosol)
   Genes: WP_043528871.1

6. BenzoylCoA reductase (Ech associated, periplasm) 6 protons (BCR6pp)
   6 H+ [periplasm] + Benzoyl-CoA [cytosol] + Ferredoxin (reduced form 4:2) [cytosol] <-> 4 H+ [cytosol] + Cyclohexa-1,5-dienecarbonyl-CoA [cytosol] + Ferredoxin (oxidized form 4:2) [cytosol]

7. Cyclohexa-1,5-dienecarbonyl-CoA hydro-lyase (CHDCCH), EC 4.2.1.100
   H2O + Cyclohexa-1,5-dienecarbonyl-CoA <-> 6-Hydroxycyclohex-1-ene-1-carboxyl-CoA  (cytosol)

8. 6-hydroxycyclohex-1-ene-1-carbonyl CoA dehydrogenase (HOCCD), EC 1.1.1.368
   Nicotinamide adenine dinucleotide + 6-Hydroxycyclohex-1-ene-1-carboxyl-CoA <-> 5 H+ + Nicotinamide adenine dinucleotide - reduced + 6-oxocyclohex-1-ene-1-carboxyl-CoA  (cytosol)
   Genes: WP_083999061.1

9. Succinyl:4-hydroxybenzoate CoA transferase (SUCBZT2)
   4-Hydroxybenzoate + Succinyl-CoA <-> Succinate + 4 hydroxybenoyl CoA  (cytosol)
   Genes: WP_043528871.1

10. 6-oxo-cyclohex-1-ene-carbonyl-CoA hydrolase (OCHCCH), EC 3.7.1.21
   3-Hydroxypimelyl-CoA -> 4 H+ + 2 H2O + 6-oxocyclohex-1-ene-1-carboxyl-CoA  (cytosol)

11. VNDH 2 (VNDH_2), EC 1.2.1.64
   H2O + Nicotinamide adenine dinucleotide + 4-Hydroxybenzaldehyde -> 4-Hydroxybenzoate + 2 H+ + Nicotinamide adenine dinucleotide - reduced  (cytosol)
   Genes: WP_052164067.1